diacylglyceryl-N,N,N-trimethylhomoserine biosynthesis

Organism: Rhodobacter sphaeroides 2.4.1
Source: GCF_000012905Cyc 28.1 (computationally predicted pathway/genome database)

Identifier: PWY-6795
Synonyms: betaine lipid biosynthesis
Pathway class: Fatty Acid and Lipid Biosynthesis
Evidence: computational

Reactions in order:
1. S-adenosyl-L-methionine + a 1,2-diacyl-sn-glycerol => a diacylglycerolhomoserine + S-methyl-5'-thioadenosine + H+ (RXN-12347)
   enzyme: S-adenosylmethionine-diacylglycerol 3-amino-3-carboxypropyl transferase, encoded by btaA (RSP_0856)
2. 3 S-adenosyl-L-methionine + a diacylglycerolhomoserine => a diacylglyceryl-N,N,N-trimethyl-L-homoserine + 3 S-adenosyl-L-homocysteine + 3 H+ (EC 2.1.1; RXN-12348)
   enzyme: S-adenosylmethionine-diacylgycerolhomoserine-N- methyltransferase, encoded by btaB (RSP_0857)

Genes (2): btaA, btaB
